EMBL GEMs Deinococcus proteolyticus MRP: Aromatic Compound degradation
Organism: Deinococcus proteolyticus MRP
6 reactions and 4 genes.
The model file names no subsystems; reactions are grouped by the subsystem or pathway that their identifiers have in BiGG, VMH, KEGG or MetaCyc, so a group may be only a fragment of its pathway.

1. Benzoylsuccinyl-CoA thiolase (BSCT)
   Coenzyme A + 4 H+ + O-Succinylbenzoyl-CoA ⇌ Succinyl-CoA + Benzoyl-CoA  (cytosol)

2. Succinyl:benzoate CoA transferase (SUCBZT1)
   4 H+ + Succinyl-CoA + Benzoate ⇌ Succinate + Benzoyl-CoA  (cytosol)
   Genes: WP_013622961.1

3. Succinyl:4-hydroxybenzoate CoA transferase (SUCBZT2)
   4-Hydroxybenzoate + Succinyl-CoA ⇌ Succinate + 4 hydroxybenoyl CoA  (cytosol)
   Genes: WP_013622961.1

4. 4-hydroxybenzoylCoA reducatse (4HBZR)
   6 H+ + 4 hydroxybenoyl CoA + Ferredoxin (reduced form 4:2) → H2O + Benzoyl-CoA + Ferredoxin (oxidized form 4:2)  (cytosol)
   Genes: WP_013623014.1 and WP_013623213.1 and WP_013623214.1

5. Benzyl alcohol dehydrogenase (BZALDH), EC 1.1.1.90
   Nicotinamide adenine dinucleotide + Benzyl alcohol ⇌ H+ + Nicotinamide adenine dinucleotide - reduced + Benzaldehyde  (cytosol)

6. Benzaldehyde dehydrogenase (BZDH), EC 1.2.1.29
   H2O + Nicotinamide adenine dinucleotide + Benzaldehyde → 2 H+ + Nicotinamide adenine dinucleotide - reduced + Benzoate  (cytosol)

Genes: WP_013623014.1, WP_013623213.1, WP_013623214.1, WP_013622961.1